Glutamate metabolism in Microterricola viridarii ERGS5 02
Subsystem of EMBL GEMs Microterricola viridarii ERGS5 02, a genome-scale metabolic model of Microterricola viridarii ERGS5 02. It holds 5 reactions and 7 genes.
The model file names no subsystems; reactions are grouped by the subsystem or pathway that their identifiers have in BiGG, VMH, KEGG or MetaCyc, so a group may be only a fragment of its pathway.

1. Glutamine synthetase (GLNS), EC 6.3.1.2
   ATP + L-Glutamate + Ammonium → ADP + L-Glutamine + H+ + Phosphate  (cytosol)
   Genes: WP_067227253.1

2. Glutaminase (GLUN), EC 6.3.5.5
   L-Glutamine + H2O → L-Glutamate + Ammonium  (cytosol)
   Genes: WP_067228676.1 or WP_082716831.1

3. Glutamate Decarboxylase (GLUDC), EC 4.1.1.15
   L-Glutamate + H+ → 4-Aminobutanoate + CO2  (cytosol)
   Genes: WP_067230340.1

4. Glutamate dehydrogenase (NADP) (GLUDy), EC 1.4.1.4
   L-Glutamate + H2O + NADP+ ⇌ 2-Oxoglutarate + H+ + NADPH + Ammonium  (cytosol)
   Genes: WP_067228109.1

5. Glutamate synthase (NADPH) (GLUSy), EC 1.4.1.13
   2-Oxoglutarate + L-Glutamine + H+ + NADPH → 2 L-Glutamate + NADP+  (cytosol)
   Genes: WP_067227069.1 and WP_067227070.1

Genes: WP_067227253.1, WP_067230340.1, WP_067228109.1, WP_067228676.1, WP_082716831.1, WP_067227069.1, WP_067227070.1